A KEGG organism pathway
Organism: Bartonella apihabitans (Prokaryotes > Bacteria > Alphaproteobacteria > Bartonella)
Genes are placed on KEGG's reference pathway by orthology. The organism may not use every step.

[Interactions and regulation (reference wiring, genes placed by orthology)]
  Key: -> activation, -| inhibition, => induced expression, =| repressed expression, --- binding, -+- dissociation, ..> indirect effect, -/- lost interaction, ... state change.
  BBC0178_016780 [acrA]/BBC0178_016820 [acrA] --- BBC0178_016770 [acrB]/BBC0178_016810 [acrB]
  BBC0178_009910 [lpxA] -> KDO2-lipid A

[Genes]
  BBC0178_009910: acyl-[acyl-carrier-protein]--UDP-N-acetylglucosamine O-acyltransferase [K00677; EC 2.3.1.129]
  BBC0178_011000: N-acetylmuramoyl-L-alanine amidase [K01448; EC 3.5.1.28]
  BBC0178_016780: membrane fusion protein, multidrug efflux system [K03585]
  BBC0178_016820: RND family efflux transporter, MFP subunit [K03585]
  BBC0178_006280: phosphatidylethanolamine:Kdo2-lipid A phosphoethanolamine transferase [K03760; EC 2.7.8.43]
  BBC0178_007670: serine protease Do [K04771; EC 3.4.21.107]
  BBC0178_010070: serine protease Do [K04771; EC 3.4.21.107]
  BBC0178_012110: phosphatidylglycerol lysyltransferase [K14205; EC 2.3.2.3]
  BBC0178_016770: multidrug efflux pump [K18138]
  BBC0178_016810: hydrophobic/amphiphilic exporter-1, HAE1 family [K18138]

The pathway described above: Cationic antimicrobial peptide (CAMP) resistance - Bartonella apihabitans
KEGG pathway bapa01503
Class: Human Diseases > Drug resistance: antimicrobial
